4-amino-2-methyl-5-diphosphomethylpyrimidine biosynthesis

Organism: Zea mays CML322
Source: MaizeGDB_E2P2_CML322 E2P2 pathway table (computationally predicted pathway/genome database)

Reactions in order:
1. S-adenosyl-L-methionine + 5-amino-1-(5-phospho-β-D-ribosyl)imidazole => 4-amino-2-methyl-5-(phosphooxymethyl)pyrimidine + 5'-deoxyadenosine + L-methionine + formate + carbon monoxide + 3 H+ (EC 4.1.99.17; PYRIMSYN1-RXN)
   enzyme: phosphomethylpyrimidine synthase, encoded by Zm00025ab053670
2. 4-amino-2-methyl-5-(phosphooxymethyl)pyrimidine + ATP => 4-amino-2-methyl-5-(diphosphooxymethyl)pyrimidine + ADP (EC 2.7.4.7; PYRIMSYN3-RXN)
   no enzyme is linked to this step in the database

Genes (1): Zm00025ab053670

Identifier: PWY-6890
Synonyms: HMP-PP biosynthesis
Pathway class: 4-amino-2-methyl-5-diphosphomethylpyrimidine biosynthesis
Linked pathways: 5-amino-1-(5-phospho-β-D-ribosyl)imidazole -> 5-Aminoimidazole Ribonucleotide Biosynthesis; 4-amino-2-methyl-5-(diphosphooxymethyl)pyrimidine -> thiamine diphosphate biosynthesis I (E. coli); 5-amino-1-(5-phospho-β-D-ribosyl)imidazole -> 5-aminoimidazole ribonucleotide biosynthesis I -> 5-aminoimidazole ribonucleotide biosynthesis II; 4-amino-2-methyl-5-(diphosphooxymethyl)pyrimidine -> thiamine diphosphate biosynthesis I (E. coli)
Evidence in the reference record: experimental

Summary (from the reference record of this pathway):
General Background Thiamin diphosphate, also known as vitamin B1, is known to play a fundamental role in energy metabolism. It is an essential cofactor for a variety of enzymes such as transketolase, pyruvate dehydrogenase, pyruvate decarboxylase, and α-ketoglutarate dehydrogenase [PMID 15326535]. Its discovery followed from the original early research on the anti-beriberi factor found in rice bran. Beriberi, a neurological disease, was particularly prevalent in Asia, where the refining of rice resulted in the removal of the thiamin-containing husk. Thiamin is synthesized de novo by microorganisms, plants and some lower eukaryotes (e.g. Plasmodium), but not by higher eukaryotes, which must obtain it through their diet. Thiamin biosynthesis is composed of the separate formation of the pyrimidine and thiazole moieties, which are subsequently coupled to form thiamine phosphate (see for example thiamine diphosphate biosynthesis II (Bacillus)). About This Pathway This pathway describes the synthesis of the pyrimidine moiety of thiamin. Starting with 5-amino-1-(5-phospho-β-D-ribosyl)imidazole, an intermdiate in purine biosynthesis, two enzymatic steps, catalyzed by ThiC and ThiD, produce 4-amino-2-methyl-5-(diphosphomethyl)pyrimidine. The first reaction is one of the most complicated rearrangement reactions known. The ThiC enzyme belongs to the radical SAM family, all members of which utilize S-adenosyl-L-methionine (SAM) to generate an 5'-deoxyadenosyl radical that in turn serves as an oxidant for a wide variety of enzymatic reactions [PMID 18953358]. The first stage of catalysis is the reduction of SAM to produce L-methionine and a 5-deoxyadenosyl radical, which is generated at the active site. The radical reacts directly with the substrate to catalyze a complex rearrangement reaction that includes two iterative hydrogen atom abstractions (which necessitates the regeneration of the radical following the first abstraction). C1' and C3' of the substrate, which are not inorporated into the product, are converted to formate and carbon monoxide, respectively [PMID 20886485]. The second enzyme, ThiD, is a simple kinase. It is a bifunctional enzyme, and can also phosphorylate 4-amino-2-methyl-5-pyrimidinemethanol, as a part of a thiamin salvage pathway (see thiamine salvage II) [PMID 14973012].
